Alginate biosynthesis in Deinococcus cellulosilyticus NBRC 106333 = KACC 11606

Class: Glycan biosynthesis. Proteins placed by automatic annotation (unreviewed entries).

Other members. Genes: algX (DC3_20190, A0A511N0L0), DC3_26440 (A0A511N2C8), algF (DC3_26430, A0A511N3I2), DC3_26410 (A0A511N3K4), DC3_46990 (A0A511N8B6)
